One subsystem of AGORA2 Eubacterium plexicaudatum ASF492, a genome-scale metabolic model of Eubacterium plexicaudatum ASF492, version 2.01: 11 reactions and 15 genes.

1. 3-deoxy-D-arabino-heptulosonate 7-phosphate synthetase, EC 4.1.2.15
   D-Erythrose 4-phosphate + Water + Phosphoenolpyruvate => 2-Dehydro-3-deoxy-D-arabino-heptonate 7-phosphate + hydrogenphosphate  (cytosol)
   Genes: (C823_RS00420 or C823_RS05245 or C823_RS21500) and unknown genes
   MetaNetX MNXR1486

2. 3-dehydroquinate synthase, EC 4.2.3.4
   2-Dehydro-3-deoxy-D-arabino-heptonate 7-phosphate => 3-Dehydroquinate + hydrogenphosphate  (cytosol)
   Genes: C823_RS09980 or C823_RS08170
   MetaNetX MNXR1594

3. 3-dehydroquinate dehydratase, irreversible, EC 4.2.1.10
   3-Dehydroquinate => 3-Dehydroshikimate + Water  (cytosol)
   Genes: C823_RS05130
   MetaNetX MNXR55233

4. shikimate dehydrogenase, EC 1.1.1.25
   3-Dehydroshikimate + proton + Nicotinamide adenine dinucleotide phosphate - reduced <=> Nicotinamide adenine dinucleotide phosphate + Shikimate  (cytosol)
   Genes: C823_RS05105
   MetaNetX MNXR55917

5. shikimate kinase, EC 2.7.1.71
   ATP + Shikimate => ADP + proton + Shikimate 5-phosphate  (cytosol)
   Genes: C823_RS17245 or C823_RS05125
   MetaNetX MNXR4842

6. 3-phosphoshikimate 1-carboxyvinyltransferase, EC 2.5.1.19
   Phosphoenolpyruvate + Shikimate 5-phosphate <=> 5-O-(1-Carboxyvinyl)-3-phosphoshikimate + hydrogenphosphate  (cytosol)
   Genes: C823_RS02955
   MetaNetX MNXR4464

7. chorismate synthase, EC 4.2.3.5
   5-O-(1-Carboxyvinyl)-3-phosphoshikimate => chorismate + hydrogenphosphate  (cytosol)
   Genes: C823_RS27110
   MetaNetX MNXR1160

8. 4-hydroxy-2-oxopentanoate aldolase, EC 4.1.3.39
   4-Hydroxy-2-oxopentanoate => Acetaldehyde + Pyruvate  (cytosol)
   Genes: C823_RS19405
   MetaNetX MNXR2997

9. L-arogenate:2-oxoglutarate aminotransferase, EC 2.6.1.57
   L-Arogenate + Oxaloacetate <=> L-aspartate + Prephenate  (cytosol)
   Genes: C823_RS18010
   MetaNetX MNXR8691

10. prephenate dehydratase, EC 4.2.1.51
   proton + Prephenate => Carbon dioxide + Water + keto-phenylpyruvate  (cytosol)
   Genes: C823_RS26050
   MetaNetX MNXR4404

11. Phenylalanine Transaminase, EC 2.6.1.1, 2.6.1.42, 2.6.1.5, 2.6.1.57, 2.6.1.58, 2.6.1.9
   2-Oxoglutarate + L-phenylalanine <=> L-glutamate + keto-phenylpyruvate  (cytosol)
   Genes: C823_RS18010 or (C823_RS18420 and unknown gene)
   Rhea 25155; KEGG R00694; MetaNetX MNXR102631

Subsystem: Phenylalanine metabolism